Carbohydrate-active enzymes of one genome, by CAZy family (locus or protein name [GenBank protein]).
Glycoside Hydrolases (GH) in 53 proteins; GlycosylTransferases (GT) in 72 proteins; Polysaccharide Lyases (PL) in 1 proteins; Carbohydrate Esterases (CE) in 5 proteins; Carbohydrate-Binding Modules (CBM) in 9 proteins

GH1
  CDO27_10015 [ASP78269.1]
GH2
  CDO27_30670 [ASP82140.1]
  CDO27_04360 [ASP79800.1]
GH3
  CDO27_02185 [ASP76919.1]
GH4
  CDO27_30710 [ASP82148.1]
  CDO27_32060 [ASP82394.1]
  CDO27_30735 [ASP82152.1]
GH13
  CDO27_07450 [ASP77817.1]
  CDO27_31105 [ASP82218.1]
  CDO27_15560 [ASP79255.1]
  CDO27_30150 [ASP82052.1]
GH16
  CDO27_33090 [ASP82561.1]
  CDO27_33220 [ASP82583.1]
  CDO27_24125 [ASP80952.1]
GH19
  CDO27_17985 [ASP79680.1]
  CDO27_05050 [ASP77388.1]
GH20
  CDO27_34370 [ASP82790.1]
GH23
  CDO27_06230 [ASP77599.1]
  CDO27_18065 [ASP79692.1]
  CDO27_06205 [ASP77594.1]
  CDO27_02380 [ASP79762.1]
GH25
  CDO27_27040 [ASP81529.1]
  CDO27_06250 [ASP77603.1]
  CDO27_16650 [ASP79979.1]
GH26
  CDO27_28385 [ASP81731.1]
GH33
  CDO27_29905 [ASP82894.1]
GH42
  CDO27_33035 [ASP82940.1]
GH43+CBM91
  CDO27_04320 [ASP79799.1]
GH51
  CDO27_33265 [ASP82590.1]
GH63
  CDO27_33025 [ASP82549.1]
GH94
  CDO27_18510 [ASP80026.1]
GH102
  CDO27_12070 [ASP78645.1]
GH103
  CDO27_13230 [ASP78849.1]
  CDO27_06255 [ASP77604.1]
  CDO27_22645 [ASP80718.1]
  CDO27_11900 [ASP78613.1]
  CDO27_09585 [ASP78197.1]
GH127
  CDO27_30825 [ASP82168.1]
GH144
  CDO27_18505 [ASP80025.1]
  CDO27_06700 [ASP77688.1]
GH148
  CDO27_31855 [ASP82357.1]
GH154
  CDO27_28085 [ASP81682.1]
GH172
  CDO27_29490 [ASP81929.1]
GH176
  CDO27_30065 [ASP82036.1]
GHnc
  CDO27_15455 [ASP79235.1]
  CDO27_04830 [ASP77355.1]
  CDO27_06985 [ASP77735.1]
GT1
  CDO27_26555 [ASP82840.1]
  CDO27_26565 [ASP81447.1]
GT2
  CDO27_33070 [ASP82557.1]
  CDO27_33125 [ASP82567.1]
  CDO27_27855 [ASP81652.1]
  CDO27_27800 (fragment) [ASP81642.1]
  CDO27_28715 [ASP81789.1]
  CDO27_28395 [ASP81732.1]
  CDO27_25755 (NodC) [ASP81222.1]
  CDO27_34870 [ASP83000.1]
  CDO27_31850 [ASP82356.1]
  CDO27_27825 [ASP81647.1]
  CDO27_17570 [ASP79605.1]
  CDO27_31295 [ASP82253.1]
  CDO27_33075 [ASP82558.1]
  CDO27_34055 [ASP82732.1]
  CDO27_04840 [ASP77357.1]
  CDO27_15530 [ASP79962.1]
  CDO27_34220 [ASP82764.1]
  CDO27_27770 [ASP81640.1]
  CDO27_02425 [ASP79765.1]
  CDO27_27695 (fragment) [ASP81631.1]
  CDO27_33135 [ASP82569.1]
  CDO27_34215 [ASP82763.1]
  CDO27_33080 [ASP82559.1]
GT2+GT4
  CDO27_34020 [ASP82725.1]
GT4
  CDO27_30060 [ASP82035.1]
  CDO27_26710 [ASP82847.1]
  CDO27_31840 [ASP82354.1]
  CDO27_00610 [ASP76636.1]
  CDO27_27850 [ASP81651.1]
  CDO27_26630 [ASP82842.1]
  CDO27_33390 [ASP82614.1]
  CDO27_34065 [ASP82734.1]
  CDO27_26620 [ASP81457.1]
  CDO27_02440 [ASP76962.1]
  CDO27_29445 [ASP81920.1]
  CDO27_02435 [ASP76961.1]
  CDO27_34030 [ASP82727.1]
  CDO27_31835 [ASP82353.1]
  CDO27_00595 [ASP76633.1]
  CDO27_26670 (fragment) [ASP81464.1]
  CDO27_26715 [ASP81470.1]
  CDO27_02430 [ASP76960.1]
  CDO27_34080 [ASP82737.1]
GT5
  CDO27_09780 [ASP78227.1]
  CDO27_31445 [ASP82281.1]
GT8
  CDO27_09265 [ASP78138.1]
GT19
  CDO27_02095 [ASP76902.1]
GT20
  CDO27_22285 (OtsA) [ASP80660.1]
GT28
  CDO27_06145 (MurG) [ASP77583.1]
GT30
  CDO27_16340 [ASP79392.1]
GT35
  CDO27_09765 [ASP79881.1]
GT51
  CDO27_17410 [ASP79575.1]
  CDO27_01120 [ASP76727.1]
  CDO27_34495 (PbpC) [ASP82813.1]
  CDO27_11665 [ASP78570.1]
  CDO27_12945 [ASP78802.1]
  CDO27_23040 [ASP80778.1]
GT73
  CDO27_27925 [ASP81662.1]
GT83
  CDO27_17565 [ASP79604.1]
  CDO27_27915 [ASP81660.1]
GT84+GH189+GH94
  CDO27_11740 [ASP78582.1]
GT107
  CDO27_27495 [ASP81594.1]
  CDO27_27350 [ASP81575.1]
GT119
  CDO27_06150 (FtsW) [ASP77584.1]
GTnc
  CDO27_27945 [ASP82862.1]
  CDO27_27805 [ASP81643.1]
  CDO27_16495 [ASP79419.1]
  CDO27_27530 (PseG) [ASP81600.1]
  CDO27_29450 [ASP81921.1]
PL1
  CDO27_26685 (fragment) [ASP81467.1]
CE4
  CDO27_34555 [ASP82825.1]
  CDO27_32620 [ASP82481.1]
  CDO27_25750 (NodB) [ASP81221.1]
CE9
  CDO27_13055 (NagA) [ASP78820.1]
CE11
  CDO27_06100 [ASP77574.1]
CBM48+GH13
  CDO27_09770 [ASP78225.1]
  CDO27_32135 (TreZ) [ASP82408.1]
  CDO27_09790 (GlgX) [ASP78229.1]
  CDO27_32140 (GlgX) [ASP82409.1]
CBM50
  CDO27_00020 [ASP76530.1]
  CDO27_09555 [ASP78191.1]
  CDO27_12255 [ASP78680.1]
CBM50+CBM50
  CDO27_02240 [ASP76929.1]

Together, these records describe Sinorhizobium meliloti Rm41.